Fluorobenzoate degradation - Diaphorobacter aerolatus
KEGG pathway daer00364
Organism: Diaphorobacter aerolatus (Prokaryotes > Bacteria > Betaproteobacteria > Diaphorobacter)
Genes are placed on KEGG's reference pathway by orthology. The organism may not use every step.
Class: Metabolism > Xenobiotics biodegradation and metabolism

Reactions
5-Fluoromuconolactone => 2-Maleylacetate. 5-Fluoromuconolactone + H2O <=> 2-Maleylacetate + Hydrofluoric acid (R08120, EC 3.1.1.45). Catalysed by carboxymethylenebutenolidase: H9K75_17815.
4-Fluoromuconolactone => 2-Maleylacetate. 4-Fluoromuconolactone + H2O <=> 2-Maleylacetate + Hydrofluoric acid (R08121, EC 3.1.1.45). Catalysed by carboxymethylenebutenolidase: H9K75_17815.
